Target: Pknox2
Organism: Rattus norvegicus (translated from human by orthology)
Evidence: text mining, prediction, high-throughput screens or automatic expansion of pathway diagrams; not curated as such by hand
Identifier: A0A096MJK1

Text-mined or predicted regulation:
1. Transcription factors without a cited paper, each regulates transcription of Pknox2: A0A8I5ZMQ8, Prdm14 [PAZAR, ReMap, DoRothEA confidence B]; A0A8I6ADX8, A6HC66, B0BMU5, Clock, Eomes, Myod1, Zfp263 [ReMap, DoRothEA confidence D]; Egr1, Esr1, Foxa1, Foxp1, Hnf4a, Mitf, Tfap2c [PAZAR, DoRothEA confidence D]; Gata2 [JASPAR, PAZAR, DoRothEA confidence C]; Gata3 [HOCOMOCO, PAZAR, DoRothEA confidence C]